# Calr3
Organism: Rattus norvegicus (translated from human by orthology)
Evidence: text mining, prediction, high-throughput screens or automatic expansion of pathway diagrams; not curated as such by hand
Identifier: F7EM31

Text-mined or predicted regulation:
Transcription factors without a cited paper, each regulates transcription of Calr3: A6IYS9, Foxj2 [ReMap, DoRothEA confidence D]; Six5 [ENCODE-proximal]